Lipid IV(A) biosynthesis in Paracoccus lutimaris

Class: Glycolipid biosynthesis. Proteins placed by automatic annotation (unreviewed entries).

Sub-pathway: lipid IV(A) from (3R)-3-hydroxytetradecanoyl-[acyl-carrier-protein] and UDP-N-acetyl-alpha-D-glucosamine
Step 1 of 6: acyl-[acyl-carrier-protein]--UDP-N-acetylglucosamine O-acyltransferase (EC 2.3.1.129). Genes: lpxA (DFP89_12161, A0A368YIH2)
  a (3R)-hydroxyacyl-[ACP] + UDP-N-acetyl-alpha-D-glucosamine = a UDP-3-O-[(3R)-3-hydroxyacyl]-N-acetyl-alpha-D-glucosamine + holo-[ACP] [RHEA:67812]
Step 2 of 6: UDP-3-O-acyl-N-acetylglucosamine deacetylase (EC 3.5.1.108). Genes: lpxC (DFP89_12353, A0A368YHL3)
  a UDP-3-O-[(3R)-3-hydroxyacyl]-N-acetyl-alpha-D-glucosamine + H2O = a UDP-3-O-[(3R)-3-hydroxyacyl]-alpha-D-glucosamine + acetate [RHEA:67816]
Step 6 of 6: tetraacyldisaccharide 4'-kinase (EC 2.7.1.130). Genes: lpxK (DFP89_11337, A0A368YR69)
  a lipid A disaccharide + ATP = a lipid IVA + ADP + H(+) [RHEA:67840]
